Arginine biosynthesis - Pirellulimonas nuda
KEGG pathway pnd00220
Organism: Pirellulimonas nuda (Prokaryotes > Bacteria > Planctomycetota > Pirellulimonas)
Derived from the reference map by orthology, which does not show that the pathway is active here.
Class: Metabolism > Amino acid metabolism

Ornithine-ammonia cycle (module M00978, complete in this genome):
Step 1: Ammonia => L-Glutamine. ATP + L-Glutamate + Ammonia <=> ADP + Orthophosphate + L-Glutamine (R00253, EC 6.3.1.2). Catalysed by glutamine synthetase: glnA_1 (Pla175_43900), glnA_2 (Pla175_44590).
Step 2: L-Glutamine => Carbamoyl phosphate. 2 ATP + L-Glutamine + HCO3- + H2O <=> 2 ADP + Orthophosphate + L-Glutamate + Carbamoyl phosphate (R00575, EC 6.3.5.5). Catalysed by carbamoyl-phosphate synthase large subunit: carB (Pla175_49780); carbamoyl-phosphate synthase small subunit: carA (Pla175_50650).
Step 3: Carbamoyl phosphate => L-Citrulline. Carbamoyl phosphate + L-Ornithine <=> Orthophosphate + L-Citrulline (R01398, EC 2.1.3.3). Catalysed by ornithine carbamoyltransferase: argF (Pla175_10810).
Step 4: L-Citrulline => N-(L-Arginino)succinate. ATP + L-Citrulline + L-Aspartate <=> AMP + Diphosphate + N-(L-Arginino)succinate (R01954, EC 6.3.4.5). Catalysed by argininosuccinate synthase: argG (Pla175_18480).
Step 5: N-(L-Arginino)succinate => L-Arginine. N-(L-Arginino)succinate <=> Fumarate + L-Arginine (R01086, EC 4.3.2.1). Catalysed by argininosuccinate lyase: Pla175_07210.
Step 6: L-Arginine => CO2 + Ammonia. L-Arginine + 2 H2O <=> L-Ornithine + CO2 + 2 Ammonia (R13308, EC 3.5.3.27). Catalysed by arginine dihydrolase: Pla175_10070.

Ornithine biosynthesis, glutamate => ornithine (module M00028, complete in this genome):
Step 1: L-Glutamate => N-Acetyl-L-glutamate. Acetyl-CoA + L-Glutamate <=> CoA + N-Acetyl-L-glutamate (R00259, EC 2.3.1.1). Catalysed by glutamate N-acetyltransferase / amino-acid N-acetyltransferase: argJ (Pla175_40710).
Step 2: N-Acetyl-L-glutamate => N-Acetyl-L-glutamate 5-phosphate. ATP + N-Acetyl-L-glutamate <=> ADP + N-Acetyl-L-glutamate 5-phosphate (R02649, EC 2.7.2.8). Catalysed by acetylglutamate kinase: argB (Pla175_10790).
Step 3: N-Acetyl-L-glutamate 5-phosphate => N-Acetyl-L-glutamate 5-semialdehyde. N-Acetyl-L-glutamate 5-semialdehyde + Orthophosphate + NADP+ <=> N-Acetyl-L-glutamate 5-phosphate + NADPH + H+ (R03443, EC 1.2.1.38). Catalysed by N-acetyl-gamma-glutamyl-phosphate reductase: argC (Pla175_40720).
Step 4: N-Acetyl-L-glutamate 5-semialdehyde => N-Acetylornithine. N-Acetylornithine + 2-Oxoglutarate <=> N-Acetyl-L-glutamate 5-semialdehyde + L-Glutamate (R02283, EC 2.6.1.11). Catalysed by acetylornithine/N-succinyldiaminopimelate aminotransferase: argD (Pla175_10800).
Step 5: N-Acetylornithine <=> L-Ornithine. N-Acetylornithine + L-Glutamate <=> L-Ornithine + N-Acetyl-L-glutamate (R02282, EC 2.3.1.35). Catalysed by glutamate N-acetyltransferase / amino-acid N-acetyltransferase: argJ.

Further reactions:
  L-Glutamate <=> Ammonia. L-Glutamate + NADP+ + H2O <=> 2-Oxoglutarate + Ammonia + NADPH + H+ (R00248, EC 1.4.1.4). Catalysed by glutamate dehydrogenase (NADP+): gdhA (Pla175_01260).
  L-Glutamine => Ammonia. L-Glutamine + H2O <=> L-Glutamate + Ammonia (R00256, EC 3.5.1.2, 6.3.5.5). Catalysed by glutaminase: glsA1 (Pla175_37630); carbamoyl-phosphate synthase large subunit: carB; carbamoyl-phosphate synthase small subunit: carA; phosphoribosylformylglycinamidine synthase subunit PurQ / glutaminase: purQ (Pla175_21690).
  2-Oxoglutarate => L-Glutamate. L-Aspartate + 2-Oxoglutarate <=> Oxaloacetate + L-Glutamate (R00355, EC 2.6.1.1). Catalysed by aspartate aminotransferase: aspC (Pla175_02780).

Modules complete in this genome:
  Ornithine biosynthesis, glutamate => ornithine (M00028)
  Arginine biosynthesis, ornithine => arginine (M00844)
  Ornithine-ammonia cycle (M00978)
